L-arabinose degradation via L-ribulose in Anaeromicropila populeti

Class: Carbohydrate degradation. Proteins placed by automatic annotation (unreviewed entries).

Sub-pathway: D-xylulose 5-phosphate from L-arabinose (bacterial route)
Step 1 of 3: L-arabinose isomerase (EC 5.3.1.4). Genes: araA (SAMN05661086_03076, A0A1I6L6M6)
  beta-L-arabinopyranose = L-ribulose [RHEA:14821]
Step 2 of 3: ribulokinase (EC 2.7.1.16). Genes: araB (SAMN05661086_03077, A0A1I6L6N7)
  L-ribulose + ATP = L-ribulose 5-phosphate + ADP + H(+) [RHEA:22072]
  D-ribulose + ATP = D-ribulose 5-phosphate + ADP + H(+) [RHEA:17601]
